Limonene and pinene degradation - Luteipulveratus mongoliensis
KEGG pathway lmoi00903
Organism: Luteipulveratus mongoliensis (Prokaryotes > Bacteria > Actinomycetota > Luteipulveratus)
The steps and any description are KEGG's general ones. This genome's genes are matched to them by orthology.
Class: Metabolism > Metabolism of terpenoids and polyketides

[Reactions]
* (3S,6R)-6-Isopropenyl-3-methyl-2-oxo-oxepanone => (5R)-6-Hydroxy-5-isopropenyl-2-methylhexanoate. (3S,6R)-6-Isopropenyl-3-methyl-2-oxo-oxepanone + H2O <=> (5R)-6-Hydroxy-5-isopropenyl-2-methylhexanoate (R06391, EC 3.1.1.83). Catalysed by epsilon-lactone hydrolase: VV02_08280, VV02_16325.
* (4R,7R)-4-Isopropenyl-7-methyl-2-oxo-oxepanone => (3R)-6-Hydroxy-3-isopropenyl-heptanoate. (4R,7R)-4-Isopropenyl-7-methyl-2-oxo-oxepanone + H2O <=> (3R)-6-Hydroxy-3-isopropenyl-heptanoate (R06390, EC 3.1.1.83). Catalysed by epsilon-lactone hydrolase: VV02_08280, VV02_16325.
* Perillyl aldehyde => Perillic acid. Perillyl aldehyde + H2O + NAD+ <=> Perillic acid + NADH + H+ (R06366, EC 1.2.1.3). Catalysed by aldehyde dehydrogenase (NAD+): VV02_05065, VV02_10170.
* (3S,6S)-6-Isopropenyl-3-methyl-2-oxo-oxepanone => (5S)-6-Hydroxy-5-isopropenyl-2-methylhexanoate. (3S,6S)-6-Isopropenyl-3-methyl-2-oxo-oxepanone + H2O <=> (5S)-6-Hydroxy-5-isopropenyl-2-methylhexanoate (R06393, EC 3.1.1.83). Catalysed by epsilon-lactone hydrolase: VV02_08280, VV02_16325.
* (4S,7R)-4-Isopropenyl-7-methyl-2-oxo-oxepanone => (3S)-6-Hydroxy-3-isopropenyl-heptanoate. (4S,7R)-4-Isopropenyl-7-methyl-2-oxo-oxepanone + H2O <=> (3S)-6-Hydroxy-3-isopropenyl-heptanoate (R06392, EC 3.1.1.83). Catalysed by epsilon-lactone hydrolase: VV02_08280, VV02_16325.
